Photosynthesis > photophosphorylation > cytochrome b6/f complex > assembly > CCB cytochrome b6 maturation system (system IV) > assembly factor (CCB4)
Hordeum vulgare, MapMan bin assignment (PLAZA 5.0)

Identifier: 1.1.2.9.1.4
Parent bin: Photosynthesis > photophosphorylation > cytochrome b6/f complex > assembly > CCB cytochrome b6 maturation system (system IV)

Genes assigned to this bin (1):
- Horvu_MOREX_2H01G704500
